Organism: Calamus simplicifolius
Source: MapMan bin assignment (PLAZA 5.0)

3-ketoacyl-CoA reductase (4):
CALSI_Maker00005222, CALSI_Maker00009223, CALSI_Maker00021005, CALSI_Maker00023558

3-hydroxyacyl-CoA dehydratase (1):
CALSI_Maker00006981

Enoyl-CoA reductase (2):
CALSI_Maker00014825, CALSI_Maker00045475

Condensing enzyme activities (34):
CALSI_Maker00003366, CALSI_Maker00003955, CALSI_Maker00005304, CALSI_Maker00005657, CALSI_Maker00006683, CALSI_Maker00008270, CALSI_Maker00009379, CALSI_Maker00010186, CALSI_Maker00011440, CALSI_Maker00013765, CALSI_Maker00013819, CALSI_Maker00014143, CALSI_Maker00014576, CALSI_Maker00014774, CALSI_Maker00021208, CALSI_Maker00022636, CALSI_Maker00025024, CALSI_Maker00025335, CALSI_Maker00025338, CALSI_Maker00025595, CALSI_Maker00025597, CALSI_Maker00027860, CALSI_Maker00035995, CALSI_Maker00036791, CALSI_Maker00038262,
CALSI_Maker00039658, CALSI_Maker00041361, CALSI_Maker00041372, CALSI_Maker00041799, CALSI_Maker00045562, CALSI_Maker00045568, CALSI_Maker00046286, CALSI_Maker00046319, CALSI_Maker00049207

MapMan bin: Lipid metabolism > fatty acid biosynthesis > endoplasmic reticulum-localized fatty acid elongase (FAE) system > fatty acid elongation complex
Identifier: 5.1.6.1
Parent bin: Lipid metabolism > fatty acid biosynthesis > endoplasmic reticulum-localized fatty acid elongase (FAE) system
Child terms with annotated genes: Lipid metabolism > fatty acid biosynthesis > endoplasmic reticulum-localized fatty acid elongase (FAE) system > fatty acid elongation complex > 3-ketoacyl-CoA reductase (KCR) (4); Lipid metabolism > fatty acid biosynthesis > endoplasmic reticulum-localized fatty acid elongase (FAE) system > fatty acid elongation complex > 3-hydroxyacyl-CoA dehydratase (HCD) (1); Lipid metabolism > fatty acid biosynthesis > endoplasmic reticulum-localized fatty acid elongase (FAE) system > fatty acid elongation complex > enoyl-CoA reductase (ECR) (2); Lipid metabolism > fatty acid biosynthesis > endoplasmic reticulum-localized fatty acid elongase (FAE) system > fatty acid elongation complex > condensing enzyme activities (34)
